Biotin biosynthesis in Cinara cedri

Class: Cofactor biosynthesis. Proteins placed by automatic annotation (unreviewed entries).

Other members. Genes: CINCED_3A013521 (A0A5E4MY89)
